Sevir.9G078400 targets
Setaria viridis, PlantRegMap

Method: promoter scan with the factor's binding motif, no further support

Genes with the motif in their promoter (695):
Sevir.1G061000, Sevir.7G113100, Sevir.2G156500, Sevir.3G175500, Sevir.3G075500, Sevir.5G197600, Sevir.7G143900, Sevir.5G277000, Sevir.5G019500, Sevir.3G027900, Sevir.5G428700, Sevir.4G235700, Sevir.7G268400, Sevir.4G227100, Sevir.7G310200, Sevir.2G318900, Sevir.2G270800, Sevir.8G131500, Sevir.7G287000, Sevir.9G581100, Sevir.9G213000, Sevir.4G037300, Sevir.1G020600, Sevir.7G121300, Sevir.8G090800,
Sevir.5G255500, Sevir.1G214200, Sevir.7G046000, Sevir.2G421100, Sevir.7G258800, Sevir.9G216000, Sevir.4G092800, Sevir.3G193800, Sevir.2G287800, Sevir.4G022000, Sevir.5G192100, Sevir.7G290200, Sevir.5G056600, Sevir.6G258300, Sevir.3G240600, Sevir.7G184000, Sevir.3G273800, Sevir.4G110700, Sevir.6G147200, Sevir.5G407100, Sevir.4G164800, Sevir.8G201700, Sevir.9G451700, Sevir.8G209700, Sevir.9G396200,
Sevir.5G048100, Sevir.5G015100, Sevir.3G209000, Sevir.2G254300, Sevir.1G102400, Sevir.2G335400, Sevir.6G110200, Sevir.1G182500, Sevir.1G321800, Sevir.7G294000, Sevir.3G349200, Sevir.5G250100, Sevir.4G026800, Sevir.1G148800, Sevir.9G574800, Sevir.5G156900, Sevir.3G239000, Sevir.5G295800, Sevir.6G229100, Sevir.7G034800, Sevir.7G250600, Sevir.3G301900, Sevir.7G252200, Sevir.8G040500, Sevir.8G117900,
Sevir.8G157900, Sevir.8G109600, Sevir.8G204900, Sevir.9G238600, Sevir.8G045100, Sevir.6G080600, Sevir.7G159900, Sevir.2G110100, Sevir.7G288600, Sevir.6G169300, Sevir.2G127900, Sevir.3G321100, Sevir.7G181300, Sevir.J002900, Sevir.4G233900, Sevir.6G175000, Sevir.2G370700, Sevir.9G131900, Sevir.9G261200, Sevir.4G274300, Sevir.7G057100, Sevir.9G192600, Sevir.7G247600, Sevir.7G329200, Sevir.2G360300,
Sevir.2G049400, Sevir.8G187200, Sevir.8G192100, Sevir.1G225700, Sevir.2G188400, Sevir.8G262500, Sevir.2G216300, Sevir.2G383700, Sevir.9G199500, Sevir.5G246700, Sevir.9G236100, Sevir.9G430100, Sevir.5G094000, Sevir.2G306400, Sevir.6G065000, Sevir.4G241500, Sevir.4G211400, Sevir.2G033000, Sevir.6G014400, Sevir.9G045100, Sevir.1G159400, Sevir.9G495600, Sevir.6G143700, Sevir.4G238700, Sevir.2G031300,
Sevir.3G030700, Sevir.2G245100, Sevir.7G025400, Sevir.7G089800, Sevir.8G106200, Sevir.1G029400, Sevir.7G095000, Sevir.1G001600, Sevir.6G014500, Sevir.2G334000, Sevir.5G163100, Sevir.3G084900, Sevir.3G248400, Sevir.2G454800, Sevir.1G326600, Sevir.7G022400, Sevir.4G197200, Sevir.9G132700, Sevir.3G266500, Sevir.2G090600, Sevir.2G124500, Sevir.7G336000, Sevir.9G500800, Sevir.2G060900, Sevir.2G133500,
Sevir.1G113100, Sevir.9G213100, Sevir.3G057600, Sevir.2G430300, Sevir.2G101500, Sevir.3G084200, Sevir.9G244100, Sevir.9G071000, Sevir.2G343600, Sevir.4G262600, Sevir.6G212800, Sevir.4G100000, Sevir.9G125800, Sevir.4G034300, Sevir.6G088300, Sevir.5G394900, Sevir.4G162300, Sevir.3G372200, Sevir.3G376400, Sevir.4G207200, Sevir.7G044600, Sevir.9G094700, Sevir.7G224200, Sevir.6G181600, Sevir.2G007600,
Sevir.5G053800, Sevir.5G410600, Sevir.1G367300, Sevir.5G175200, Sevir.9G029900, Sevir.4G145000, Sevir.9G309800, Sevir.1G211600, Sevir.5G380300, Sevir.9G427000, Sevir.9G050000, Sevir.5G018100, Sevir.4G154900, Sevir.6G083700, Sevir.2G400800, Sevir.1G196500, Sevir.9G560100, Sevir.8G169900, Sevir.1G295900, Sevir.2G450600, Sevir.2G109600, Sevir.9G439600, Sevir.6G238900, Sevir.8G012700, Sevir.7G318900,
Sevir.3G418800, Sevir.3G282300, Sevir.6G233800, Sevir.2G181800, Sevir.7G260500, Sevir.8G207700, Sevir.8G140800, Sevir.9G384400, Sevir.2G243900, Sevir.4G128000, Sevir.8G204400, Sevir.2G373700, Sevir.3G178300, Sevir.9G393900, Sevir.9G110600, Sevir.5G452200, Sevir.5G297400, Sevir.3G347900, Sevir.2G186700, Sevir.9G136800, Sevir.9G289200, Sevir.5G237600, Sevir.9G346000, Sevir.4G273500, Sevir.8G261700,
Sevir.5G464900, Sevir.7G112400, Sevir.9G525000, Sevir.7G225800, Sevir.9G416500, Sevir.9G272500, Sevir.7G031900, Sevir.9G137700, Sevir.3G059800, Sevir.7G298700, Sevir.9G422400, Sevir.9G407100, Sevir.4G023700, Sevir.9G366200, Sevir.2G343800, Sevir.2G338400, Sevir.7G288700, Sevir.2G310000, Sevir.9G220200, Sevir.9G231300, Sevir.1G013400, Sevir.3G236100, Sevir.2G346300, Sevir.9G163300, Sevir.1G168700,
Sevir.8G227500, Sevir.9G388400, Sevir.2G396200, Sevir.8G019400, Sevir.4G272600, Sevir.4G072400, Sevir.2G431200, Sevir.2G270600, Sevir.4G212400, Sevir.5G259200, Sevir.6G061300, Sevir.1G077700, Sevir.5G425100, Sevir.4G101200, Sevir.8G185600, Sevir.9G541700, Sevir.9G282600, Sevir.7G307000, Sevir.4G172000, Sevir.6G196900, Sevir.2G050300, Sevir.9G435500, Sevir.9G456700, Sevir.7G182900, Sevir.8G169000,
Sevir.2G174300, Sevir.3G252500, Sevir.2G025700, Sevir.1G246500, Sevir.6G164700, Sevir.5G266100, Sevir.2G349600, Sevir.2G000400, Sevir.9G058500, Sevir.5G157500, Sevir.7G318100, Sevir.7G016200, Sevir.4G232900, Sevir.5G169000, Sevir.6G124000, Sevir.8G056200, Sevir.5G436100, Sevir.3G294100, Sevir.8G170300, Sevir.9G102800, Sevir.1G106500, Sevir.9G460100, Sevir.2G226800, Sevir.9G092000, Sevir.8G250800,
Sevir.9G067500, Sevir.5G356400, Sevir.5G159500, Sevir.3G309200, Sevir.1G304300, Sevir.2G035000, Sevir.5G225700, Sevir.1G132900, Sevir.9G345800, Sevir.1G272900, Sevir.7G231600, Sevir.2G258600, Sevir.9G218300, Sevir.6G031300, Sevir.2G015200, Sevir.2G169400, Sevir.5G153300, Sevir.9G391500, Sevir.5G316100, Sevir.9G172100, Sevir.8G138200, Sevir.5G424600, Sevir.9G041700, Sevir.5G069200, Sevir.5G405300,
Sevir.1G238600, Sevir.9G386200, Sevir.4G010900, Sevir.2G157100, Sevir.1G341400, Sevir.9G550900, Sevir.9G175400, Sevir.7G339500, Sevir.4G133300, Sevir.5G083100, Sevir.9G106200, Sevir.9G043200, Sevir.5G323000, Sevir.9G095700, Sevir.8G249800, Sevir.2G137600, Sevir.9G029800, Sevir.9G386600, Sevir.5G279400, Sevir.6G086500, Sevir.5G369300, Sevir.5G159600, Sevir.3G232200, Sevir.2G180400, Sevir.2G033200,
Sevir.5G428800, Sevir.9G092700, Sevir.1G038300, Sevir.2G204400, Sevir.4G205500, Sevir.3G424000, Sevir.7G253500, Sevir.4G106200, Sevir.7G193200, Sevir.3G394800, Sevir.2G144900, Sevir.4G273400, Sevir.9G454900, Sevir.7G074500, Sevir.4G067200, Sevir.5G274900, Sevir.3G048100, Sevir.5G259100, Sevir.2G008900, Sevir.5G344300, Sevir.9G438700, Sevir.3G000900, Sevir.9G510900, Sevir.7G290900, Sevir.1G352700,
Sevir.1G072700, Sevir.2G383400, Sevir.2G374100, Sevir.7G233700, Sevir.1G268900, Sevir.2G106400, Sevir.5G476600, Sevir.1G056300, Sevir.9G146800, Sevir.5G052700, Sevir.2G361800, Sevir.2G412700, Sevir.4G157300, Sevir.6G020500, Sevir.2G404800, Sevir.5G441000, Sevir.9G402300, Sevir.4G073500, Sevir.5G359500, Sevir.4G284300, Sevir.4G098000, Sevir.6G203500, Sevir.5G146500, Sevir.9G021500, Sevir.2G106100,
Sevir.5G062700, Sevir.6G080300, Sevir.8G083700, Sevir.2G252300, Sevir.5G437500, Sevir.2G103000, Sevir.2G163600, Sevir.9G233100, Sevir.5G132300, Sevir.3G167100, Sevir.7G258100, Sevir.9G350600, Sevir.2G110400, Sevir.3G245300, Sevir.8G210300, Sevir.4G168700, Sevir.8G174100, Sevir.9G418100, Sevir.1G069000, Sevir.4G143000, Sevir.9G240000, Sevir.7G218500, Sevir.2G120100, Sevir.1G084800, Sevir.1G125600,
Sevir.4G041900, Sevir.4G010400, Sevir.9G552000, Sevir.8G214200, Sevir.5G236100, Sevir.3G253200, Sevir.4G203000, Sevir.4G237100, Sevir.2G220700, Sevir.8G026200, Sevir.3G181400, Sevir.9G508300, Sevir.7G245200, Sevir.1G290600, Sevir.1G009300, Sevir.9G001600, Sevir.9G072500, Sevir.8G188400, Sevir.6G149300, Sevir.9G569500, Sevir.7G090400, Sevir.9G032500, Sevir.4G080000, Sevir.3G018400, Sevir.8G053000,
Sevir.5G010400, Sevir.2G143900, Sevir.5G431700, Sevir.6G095100, Sevir.5G112900, Sevir.7G017700, Sevir.7G215900, Sevir.5G191700, Sevir.4G132100, Sevir.2G090400, Sevir.2G146900, Sevir.3G307100, Sevir.9G195300, Sevir.2G233900, Sevir.2G057500, Sevir.1G142000, Sevir.5G463500, Sevir.1G131900, Sevir.4G168400, Sevir.2G309100, Sevir.6G014800, Sevir.3G003400, Sevir.7G084400, Sevir.2G013700, Sevir.5G113800,
Sevir.4G264200, Sevir.6G054100, Sevir.3G278200, Sevir.5G065600, Sevir.1G004000, Sevir.5G416700, Sevir.9G501300, Sevir.8G156100, Sevir.8G084200, Sevir.7G234400, Sevir.2G134300, Sevir.2G289100, Sevir.5G459300, Sevir.3G036700, Sevir.5G247200, Sevir.8G260200, Sevir.7G227300, Sevir.9G155900, Sevir.6G121900, Sevir.9G313800, Sevir.5G118300, Sevir.4G110800, Sevir.6G020300, Sevir.9G433600, Sevir.3G214900,
Sevir.3G156600, Sevir.5G224000, Sevir.2G233700, Sevir.9G001700, Sevir.5G336800, Sevir.5G270500, Sevir.3G120900, Sevir.5G071000, Sevir.7G123400, Sevir.5G459600, Sevir.7G193600, Sevir.7G128200, Sevir.6G041300, Sevir.3G074900, Sevir.4G190700, Sevir.2G151100, Sevir.2G064300, Sevir.1G340700, Sevir.5G138500, Sevir.5G159200, Sevir.9G089000, Sevir.7G225400, Sevir.4G232800, Sevir.1G213200, Sevir.5G004700,
Sevir.7G009300, Sevir.5G310400, Sevir.3G398600, Sevir.9G519000, Sevir.5G319700, Sevir.7G220500, Sevir.7G056400, Sevir.2G159200, Sevir.8G056600, Sevir.3G149000, Sevir.9G247600, Sevir.6G006000, Sevir.3G108800, Sevir.3G057700, Sevir.5G242700, Sevir.9G292800, Sevir.1G162200, Sevir.7G047700, Sevir.3G124600, Sevir.3G385300, Sevir.4G027200, Sevir.3G362100, Sevir.9G082900, Sevir.9G112000, Sevir.4G174700,
Sevir.4G243800, Sevir.5G394400, Sevir.3G336800, Sevir.3G107000, Sevir.4G237000, Sevir.2G216900, Sevir.3G296000, Sevir.9G180600, Sevir.5G461600, Sevir.6G113100, Sevir.2G352400, Sevir.7G236100, Sevir.2G093300, Sevir.5G437700, Sevir.3G234800, Sevir.9G263700, Sevir.3G338600, Sevir.7G333200, Sevir.7G311300, Sevir.5G293200, Sevir.3G022700, Sevir.5G230800, Sevir.6G245600, Sevir.6G209200, Sevir.3G056300,
Sevir.3G215200, Sevir.1G146000, Sevir.9G474700, Sevir.4G268800, Sevir.9G053600, Sevir.6G197600, Sevir.6G244800, Sevir.3G095900, Sevir.1G370300, Sevir.1G102300, Sevir.7G107300, Sevir.5G294600, Sevir.9G498000, Sevir.4G089600, Sevir.7G142900, Sevir.1G093100, Sevir.5G073600, Sevir.6G048600, Sevir.9G543000, Sevir.3G003300, Sevir.8G136100, Sevir.2G218400, Sevir.2G119600, Sevir.4G289900, Sevir.9G407400,
Sevir.5G046600, Sevir.2G345000, Sevir.3G338300, Sevir.4G148800, Sevir.5G424700, Sevir.9G241500, Sevir.2G242200, Sevir.2G067700, Sevir.5G192000, Sevir.6G057800, Sevir.7G103100, Sevir.2G448000, Sevir.2G433000, Sevir.1G317400, Sevir.2G369600, Sevir.7G337200, Sevir.4G176400, Sevir.1G098200, Sevir.5G250200, Sevir.6G167300, Sevir.2G368900, Sevir.5G082400, Sevir.7G328300, Sevir.2G367500, Sevir.1G105300,
Sevir.5G015200, Sevir.9G524300, Sevir.7G003500, Sevir.5G161100, Sevir.2G396700, Sevir.2G197400, Sevir.3G073600, Sevir.7G018900, Sevir.7G041000, Sevir.8G159100, Sevir.1G321500, Sevir.2G421800, Sevir.4G157000, Sevir.8G100000, Sevir.6G095700, Sevir.2G210800, Sevir.7G017600, Sevir.8G091500, Sevir.4G109300, Sevir.3G402100, Sevir.8G212700, Sevir.3G190400, Sevir.6G026700, Sevir.J000800, Sevir.5G099000,
Sevir.7G126900, Sevir.4G109700, Sevir.1G146600, Sevir.5G244500, Sevir.8G125400, Sevir.7G280100, Sevir.8G103200, Sevir.J016200, Sevir.1G144600, Sevir.4G224500, Sevir.2G433300, Sevir.6G199000, Sevir.2G205500, Sevir.1G111500, Sevir.2G261700, Sevir.9G549500, Sevir.8G181500, Sevir.2G000100, Sevir.2G105300, Sevir.9G388200, Sevir.3G159900, Sevir.8G236900, Sevir.9G176200, Sevir.3G013900, Sevir.6G211200,
Sevir.5G019800, Sevir.9G072600, Sevir.5G126400, Sevir.9G373200, Sevir.2G382500, Sevir.9G084200, Sevir.3G217900, Sevir.9G557300, Sevir.2G177900, Sevir.4G033600, Sevir.3G311800, Sevir.9G353600, Sevir.9G504800, Sevir.9G143300, Sevir.2G371000, Sevir.3G113700, Sevir.9G178900, Sevir.1G121800, Sevir.2G349500, Sevir.8G220800
